Phosphotransferase system (PTS) - Phyllobacterium meliloti
KEGG pathway pmel02060
Organism: Phyllobacterium meliloti (Prokaryotes > Bacteria > Alphaproteobacteria > Phyllobacterium)
The steps and any description are KEGG's general ones. This genome's genes are matched to them by orthology.
Only part of this genome's gene assignments is listed here.
Class: Environmental Information Processing > Membrane transport

The phosphoenolpyruvate (PEP)-dependent phosphotransferase system (PTS) is a major mechanism used by bacteria for uptake of carbohydrates, particularly hexoses, hexitols, and disaccharides, where the source of energy is from PEP. The PTS consists of two general components, enzyme I (EI) and histidine phosphocarrier protein (HPr), and of membrane-bound sugar specific permeases (enzymes II). Each enzyme II (EII) complex consists of one or two hydrophobic integral membrane domains (domains C and D) and two hydrophilic domains (domains A and B). EII complexes may exist as distinct proteins or as a single multidomain protein. The PTS catalyzes the uptake of carbohydrates and their conversion into their respective phosphoesters during transport. There are four successive phosphoryl transfers in the PTS. Initial autophosphorylation of EI, using PEP as a substrate, is followed by transfer of the phosphoryl group from EI to HPr. EIIA catalyzes the self-phosphoryl transfer from HPr after which the phosphoryl group is transferred to histidine or cysteine residues of EIIB. The sugar is transported through the membrane-bound EIIC and is phosphorylated by the appropriate sugar-specific EIIB.

Interactions and regulation (reference wiring, genes placed by orthology):
Key: -> activation, -| inhibition, => induced expression, =| repressed expression, --- binding, -+- dissociation, ..> indirect effect, -/- lost interaction, ... state change.
ptsP -> LLE53_015100 [ptsH] (phosphorylation)
LLE53_015100 [ptsH] -> LLE53_015105 [manXa]; the complex of LLE53_001690 [srlE] + LLE53_001695 [srlB] + LLE53_001685 [srlA]; the complex of LLE53_008865 [gatB] + LLE53_008875 [gatC] + LLE53_008870 [gatA] (phosphorylation)
LLE53_015105 [manXa] is linked to D-Mannose 6-phosphate (relation type not given)
The complex of LLE53_008865 [gatB] + LLE53_008875 [gatC] + LLE53_008870 [gatA] is linked to Galactitol 1-phosphate (relation type not given)
The complex of LLE53_001690 [srlE] + LLE53_001695 [srlB] + LLE53_001685 [srlA] is linked to Sorbitol 6-phosphate (relation type not given)
D-Mannose is linked to LLE53_015105 [manXa] (relation type not given)
Nitrogen is linked to ptsN/LLE53_016495 [ptsN] (relation type not given)
D-Sorbitol is linked to the complex of LLE53_001690 [srlE] + LLE53_001695 [srlB] + LLE53_001685 [srlA] (relation type not given)
Galactitol is linked to the complex of LLE53_008865 [gatB] + LLE53_008875 [gatC] + LLE53_008870 [gatA] (relation type not given)

Genes:
LLE53_008870: PTS sugar transporter subunit IIA [K02773; EC 2.7.1.200]
LLE53_008865: PTS sugar transporter subunit IIB [K02774; EC 2.7.1.200]
LLE53_008875: PTS sugar transporter subunit IIC [K02775]
LLE53_001695: PTS cellobiose transporter subunit IIB [K02781; EC 2.7.1.198]
LLE53_001690: PTS glucitol/sorbitol transporter subunit IIB [K02782; EC 2.7.1.198]
LLE53_001685: PTS glucitol/sorbitol transporter subunit IIC [K02783]
LLE53_015100: HPr family phosphocarrier protein [K02784]
LLE53_015105: PTS sugar transporter subunit IIA [K02793; EC 2.7.1.191]
ptsN (LLE53_013465): (GenBank) PTS IIA-like nitrogen regulatory protein PtsN [K02806; EC 2.7.1.-]
LLE53_016495: PTS sugar transporter subunit IIA [K02806; EC 2.7.1.-]
ptsP (LLE53_001700): (GenBank) phosphoenolpyruvate--protein phosphotransferase [K08483; EC 2.7.3.9]
ptsP (LLE53_018020): (GenBank) phosphoenolpyruvate--protein phosphotransferase [K08484; EC 2.7.3.9]
